# Multi-process regulation > phosphatidylinositol and inositol phosphate system > biosynthesis

Organism: Beta vulgaris subsp. vulgaris
Source: MapMan bin assignment (MapMan store resource 534)

Multi-process regulation > phosphatidylinositol and inositol phosphate system > biosynthesis > phosphatidylinositol synthase (PIS) (2):
- bv9_214000_tfzd
- bv7_177630_tcya

Multi-process regulation > phosphatidylinositol and inositol phosphate system > biosynthesis > lyso-phosphatidylinositol acyltransferase (LPIAT) (1):
bv4_075810_tohr

Multi-process regulation > phosphatidylinositol and inositol phosphate system > biosynthesis > myo-inositol-1-phosphate synthase (MIPS) (1):
- bv6_135490_ioyj

Multi-process regulation > phosphatidylinositol and inositol phosphate system > biosynthesis > phosphatidylinositol kinase activities (27):
bv2_028270_dkfz, bv1_005830_tcsw, bv3_062890_zepg, bv9_217730_aixa, bv9_217710_ekjp, bv9_203790_nizr, bv1_003030_ejss, bv7_165460_dguw, bv_012620_edhs, bv4_080500_oxhq, bv2_041650_xtnr, bv_004270_cpwt, bv1_015080_kmst, bv7_179260_jgzz, bv1_000300_xgug, bv5_098650_jgmg, bv8_194250_uiqm, bv6_143810_xeix, bv3_048610_jnca, bv6_148700_wcrq, bv6_140010_nnez, bv3_056990_ytgu, bv3_051950_hhqo, bv1_003750_ujgj, bv4_084270_ytmx,
bv4_079070_mntc, bv3_063740_scwo

Multi-process regulation > phosphatidylinositol and inositol phosphate system > biosynthesis > inositol phosphate kinase activities (13):
bv2_040500_uums bv1_007060_zaxs bv2_044200_qhpe bv9_222670_gytt bv1_021710_dhqz bv2_044190_yjkg bv7_167010_qprw bv3_059330_zswh bv8_183940_mzah bv5_125490_ifwj bv3_049660_oudd bv6_150860_qdxk bv3_049650_squo

Identifier: 27.6.1
Parent bin: Multi-process regulation > phosphatidylinositol and inositol phosphate system
Child terms with annotated genes: Multi-process regulation > phosphatidylinositol and inositol phosphate system > biosynthesis > phosphatidylinositol synthase (PIS) (2); Multi-process regulation > phosphatidylinositol and inositol phosphate system > biosynthesis > lyso-phosphatidylinositol acyltransferase (LPIAT) (1); Multi-process regulation > phosphatidylinositol and inositol phosphate system > biosynthesis > myo-inositol-1-phosphate synthase (MIPS) (1); Multi-process regulation > phosphatidylinositol and inositol phosphate system > biosynthesis > phosphatidylinositol kinase activities (27); Multi-process regulation > phosphatidylinositol and inositol phosphate system > biosynthesis > inositol phosphate kinase activities (13)
